# Ascorbate and aldarate metabolism - Streptomyces akebiae
KEGG pathway sakb00053
Organism: Streptomyces akebiae (Prokaryotes > Bacteria > Actinomycetota > Streptomyces)
Derived from the reference map by orthology, which does not show that the pathway is active here.
Class: Metabolism > Carbohydrate metabolism

Reactions:
UDP-glucose => UDP-glucuronate. UDP-glucose + H2O + 2 NAD+ <=> UDP-glucuronate + 2 NADH + 2 H+ (R00286, EC 1.1.1.22). Catalysed by UDPglucose 6-dehydrogenase: K1J60_26610.
beta-D-Glucuronoside => D-Glucuronate. H2O + beta-D-Glucuronoside <=> D-Glucuronate + Alcohol (R01478, EC 3.2.1.31). Catalysed by beta-glucuronidase: K1J60_04380.
L-Galactose => L-Galactono-1,4-lactone. L-Galactose + NAD+ <=> L-Galactono-1,4-lactone + NADH + H+ (R07675, EC 1.1.1.122). Catalysed by D-threo-aldose 1-dehydrogenase: K1J60_41870.
D-Glucuronolactone <=> D-Glucarate. D-Glucuronolactone + NAD+ + 2 H2O <=> D-Glucarate + NADH + H+ (R02957, EC 1.2.1.3). Catalysed by aldehyde dehydrogenase (NAD+): K1J60_03335, K1J60_04620, K1J60_08945, K1J60_08995, K1J60_09485, K1J60_16125, K1J60_18840, K1J60_20525, K1J60_31850, K1J60_35710, K1J60_42475.
D-Glucarate <=> 5-Dehydro-4-deoxy-D-glucarate. D-Glucarate <=> 5-Dehydro-4-deoxy-D-glucarate + H2O (R02752, EC 4.2.1.40). Catalysed by glucarate dehydratase: K1J60_29525, K1J60_40665, gudD (K1J60_44235).
5-Dehydro-4-deoxy-D-glucarate <=> 2,5-Dioxopentanoate. 5-Dehydro-4-deoxy-D-glucarate <=> 2,5-Dioxopentanoate + H2O + CO2 (R02279, EC 4.2.1.41). Catalysed by 5-dehydro-4-deoxyglucarate dehydratase: K1J60_34510, K1J60_44225.
2,5-Dioxopentanoate <=> 2-Oxoglutarate. 2,5-Dioxopentanoate + NADP+ + H2O <=> 2-Oxoglutarate + NADPH + H+ (R00264, EC 1.2.1.3). Catalysed by aldehyde dehydrogenase (NAD+): K1J60_03335, K1J60_04620, K1J60_08945, K1J60_08995, K1J60_09485, K1J60_16125, K1J60_18840, K1J60_20525, K1J60_31850, K1J60_35710, K1J60_42475.
D-Glucarate <=> 2-Dehydro-3-deoxy-D-glucarate. D-Glucarate <=> 2-Dehydro-3-deoxy-D-glucarate + H2O (R08056, EC 4.2.1.40). Catalysed by glucarate dehydratase: K1J60_29525, K1J60_40665, gudD.
D-Galacturonate => D-Galactaro-1,5-lactone. D-Galacturonate + NAD+ <=> D-Galactaro-1,5-lactone + NADH + H+ (R10841, EC 1.1.1.203). Catalysed by uronate dehydrogenase: K1J60_34505.
